Tricarboxylic acid cycle in Aquella oligotrophica

Class: Carbohydrate metabolism. Proteins placed by automatic annotation (unreviewed entries).

Sub-pathway: isocitrate from oxaloacetate
Step 1 of 2: citrate synthase (unknown stereospecificity) (EC 2.3.3.16); citrate (Si)-synthase (EC 2.3.3.1). Genes: gltA (CUN60_10370, A0A2I7N8B6)
  oxaloacetate + acetyl-CoA + H2O = citrate + CoA + H(+) [RHEA:16845]
Step 2 of 2: aconitate hydratase (EC 4.2.1.3); 2-methylisocitrate dehydratase (EC 4.2.1.99). Genes: acnA (CUN60_00500, A0A2I7N317)
  citrate = D-threo-isocitrate [RHEA:10336]
  (2S,3R)-3-hydroxybutane-1,2,3-tricarboxylate = 2-methyl-cis-aconitate + H2O [RHEA:17941]

Sub-pathway: succinate from succinyl-CoA (ligase route)
Step 1 of 1: succinate--CoA ligase (ADP-forming) (EC 6.2.1.5); succinate--CoA ligase (GDP-forming) (EC 6.2.1.4). Genes: sucD (CUN60_00890, A0A2I7N378), sucC (CUN60_00895, A0A2I7N385)
  succinate + ATP + CoA = succinyl-CoA + ADP + phosphate [RHEA:17661]
  GTP + succinate + CoA = succinyl-CoA + GDP + phosphate [RHEA:22120]

Sub-pathway: fumarate from succinate (eukaryal route)
Step 1 of 1: succinate dehydrogenase (EC 1.3.5.1). Genes: sdhA (CUN60_10380, A0A2I7N897)
  a quinone + succinate = fumarate + a quinol [RHEA:40523]

Sub-pathway: (S)-malate from fumarate
Step 1 of 1: fumarate hydratase (EC 4.2.1.2). Genes: fumC (CUN60_03895, A0A2I7N4R9)
  (S)-malate = fumarate + H2O [RHEA:12460]

Not placed at a step:
Other members. Genes: sdhD (CUN60_10385, A0A2I7N8X4)
